Organism: Tarenaya hassleriana
Source: MapMan bin assignment (PLAZA 5.0)

Violaxanthin de-epoxidase (1):
THA.LOC104805797

Zeaxanthin epoxidase (2):
THA.LOC104819235, THA.LOC104827149

MapMan bin: Photosynthesis > photophosphorylation > photosystem II > photosynthetic acclimation > non-photochemical quenching (NPQ) > qE/qZ-type quenching > xanthophyll cycle
Identifier: 1.1.1.5.3.1.2
Parent bin: Photosynthesis > photophosphorylation > photosystem II > photosynthetic acclimation > non-photochemical quenching (NPQ) > qE/qZ-type quenching
Child terms with annotated genes: Photosynthesis > photophosphorylation > photosystem II > photosynthetic acclimation > non-photochemical quenching (NPQ) > qE/qZ-type quenching > xanthophyll cycle > violaxanthin de-epoxidase (VDE) (1); Photosynthesis > photophosphorylation > photosystem II > photosynthetic acclimation > non-photochemical quenching (NPQ) > qE/qZ-type quenching > xanthophyll cycle > zeaxanthin epoxidase (ZEP) (2)
